228230.4 (emmamglass/ProbioticsAndWomensHealth): Citrate cycle (TCA cycle)
Organism: Mycolicibacterium canariasense
13 reactions and 28 genes.
The model file names no subsystems; reactions are grouped by the subsystem or pathway that their identifiers have in BiGG, VMH, KEGG or MetaCyc, so a group may be only a fragment of its pathway.
Identifiers like mvq:MYVA_1346 are KEGG genes, often of other species, which seem to stand in for this genome's matching genes.

1. Complex_II (rxn30643_c), EC 1.3.5.1
   Succinate + Q ⇌ Fumarate + QH2  (cytosol)
   Genes: mvq:MYVA_1346 or msm:MSMEG_0418 or psuu:Psuf_058730 or mva:Mvan_1588 or ams:AMIS_73760 or lpg:BB562_15910 or myn:MyAD_07810 or msm:MSMEG_1669 or mdx:BTO20_34405 or caba:SBC2_75270

2. Fumarate Hydratase (rxn33856_c), EC 4.2.1.2
   L-Malate ⇌ H2O + Fumarate  (cytosol)
   Genes: ccv:CCV52592_0433 or mgro:FZ046_26435

3. Pyruvic Carboxylase (rxn28116_c), EC 6.4.1.1
   ATP + Pyruvate + H2CO3 → ADP + Phosphate + Oxaloacetate + H+  (cytosol)
   Genes: mdx:BTO20_23285

4. Citrate Synthase (rxn34204_c), EC 2.3.3.1, 2.3.3.16, 2.3.3.3
   H2O + Acetyl-CoA + Oxaloacetate → CoA + H+ + Citrate  (cytosol)
   Genes: ntp:CRH09_18720 or mft:XA26_40860 or mgro:FZ046_01500 or mphl:MPHLCCUG_00807 or gpo:GPOL_c04690

5. Aconitate Hydratase (rxn33231_c), EC 4.2.1.3, 4.2.1.4
   Citrate ⇌ H2O + cis-Aconitate  (cytosol)
   Genes: mdx:BTO20_18355

6. Aconitate Hydratase, Cytoplasmic, Putative / Citrate Hydro-Lyase/Aconitase, Putative (rxn34304_c), EC 4.2.1.3
   cis-Aconitate + H2O ⇌ Isocitrate  (cytosol)
   Genes: mdx:BTO20_18355

7. Isocitrate:Nadp+ Oxidoreductase (rxn32171_c), EC 1.1.1.42
   Isocitrate + NADP ⇌ NADPH + H+ + Oxalosuccinate  (cytosol)
   Genes: myn:MyAD_07715

8. IDH (ambiguous) (rxn25051_c), EC 1.1.1.42, 4.1.1.-
   Oxalosuccinate + H+ → CO2 + 2-Oxoglutarate  (cytosol)
   Genes: myn:MyAD_07715

9. 2-Oxoglutarate Dehydrogenase E1 Component, Putative / Oxoglutarate Decarboxylase, Putative / Alpha-Ketoglutaric Dehydrogenase, Putative (rxn31217_c), EC 1.2.4.2
   2-Oxoglutarate + TPP + H+ → 3-Carboxy-1-hydroxypropyl-ThPP + CO2  (cytosol)
   Genes: psuu:Psuf_044190 or bsd:BLASA_3982

10. 2-oxoglutarate dehydrogenase E1 component, putative / oxoglutarate decarboxylase, putative / alpha-ketoglutaric dehydrogenase, putative (rxn31243_c), EC 1.2.4.2
   Enzyme N6-(lipoyl)lysine + 3-Carboxy-1-hydroxypropyl-ThPP ⇌ S-Succinyldihydrolipoamide-E + TPP  (cytosol)
   Genes: psuu:Psuf_044190 or bsd:BLASA_3982

11. 2-oxoacid dehydrogenase family protein (rxn31235_c), EC 2.3.1.61
   Dihydrolipoamide-E + Succinyl-CoA ⇌ S-Succinyldihydrolipoamide-E + CoA  (cytosol)
   Genes: rop:ROP_72240 or myn:MyAD_17720 or mgro:FZ046_22350

12. Malate Dehydrogenase (Nad) (rxn34245_c), EC 1.1.1.299, 1.1.1.37
   NAD + L-Malate ⇌ NADH + Oxaloacetate + H+  (cytosol)
   Genes: myv:G155_09170

13. Succinate Thiokinase (rxn28991_c), EC 6.2.1.5
   ATP + CoA + Succinate ⇌ ADP + Phosphate + Succinyl-CoA  (cytosol)
   Genes: mll:B1R94_23225 or mll:B1R94_23230

Genes: mvq:MYVA_1346, msm:MSMEG_0418, psuu:Psuf_058730, mva:Mvan_1588, ams:AMIS_73760, lpg:BB562_15910, myn:MyAD_07810, msm:MSMEG_1669, mdx:BTO20_34405, caba:SBC2_75270, psuu:Psuf_044190, bsd:BLASA_3982, mdx:BTO20_23285, rop:ROP_72240, myn:MyAD_17720, mgro:FZ046_22350, mll:B1R94_23225, mll:B1R94_23230, ntp:CRH09_18720, mft:XA26_40860, mgro:FZ046_01500, mphl:MPHLCCUG_00807, gpo:GPOL_c04690, ccv:CCV52592_0433, mgro:FZ046_26435, myv:G155_09170, myn:MyAD_07715, mdx:BTO20_18355